Organism: Vanilla planifolia
Source: MapMan bin assignment (PLAZA 5.0)

Scaffold nucleoporin (1):
HPP92_002600

Scaffold nucleoporin (1):
HPP92_022009

Scaffold nucleoporin (1):
HPP92_000880

Scaffold nucleoporin (1):
HPP92_024673

Scaffold nucleoporin (1):
HPP92_005572

Scaffold nucleoporin (1):
HPP92_020613

Scaffold nucleoporin (1):
HPP92_004677

Scaffold nucleoporin (2):
HPP92_002168, HPP92_002170

Scaffold nucleoporin (1):
HPP92_002339

MapMan bin: Protein translocation > nucleus > nucleocytoplasmic transport > nuclear pore complex (NPC) > outer ring
Identifier: 23.5.1.1.1
Parent bin: Protein translocation > nucleus > nucleocytoplasmic transport > nuclear pore complex (NPC)
Child terms with annotated genes: Protein translocation > nucleus > nucleocytoplasmic transport > nuclear pore complex (NPC) > outer ring > scaffold nucleoporin (ELYS) (1); Protein translocation > nucleus > nucleocytoplasmic transport > nuclear pore complex (NPC) > outer ring > scaffold nucleoporin (NUP107) (1); Protein translocation > nucleus > nucleocytoplasmic transport > nuclear pore complex (NPC) > outer ring > scaffold nucleoporin (NUP133) (1); Protein translocation > nucleus > nucleocytoplasmic transport > nuclear pore complex (NPC) > outer ring > scaffold nucleoporin (NUP96/MOS3) (1); Protein translocation > nucleus > nucleocytoplasmic transport > nuclear pore complex (NPC) > outer ring > scaffold nucleoporin (NUP75/85) (1); Protein translocation > nucleus > nucleocytoplasmic transport > nuclear pore complex (NPC) > outer ring > scaffold nucleoporin (NUP43) (1); Protein translocation > nucleus > nucleocytoplasmic transport > nuclear pore complex (NPC) > outer ring > scaffold nucleoporin (SEH1) (1); Protein translocation > nucleus > nucleocytoplasmic transport > nuclear pore complex (NPC) > outer ring > scaffold nucleoporin (ALADIN) (2); Protein translocation > nucleus > nucleocytoplasmic transport > nuclear pore complex (NPC) > outer ring > scaffold nucleoporin (RAE1) (1)
